# 29736.t000006 targets

Organism: Ricinus communis
Source: PlantRegMap
Method: promoter scan with the factor's binding motif, no further support

Genes with the motif in their promoter (319):
30108.t000002, 28830.t000002, 35547.t000001, 27985.t000010, 29333.t000051, 29633.t000046, 30025.t000011, 29851.t000080, 29805.t000068, 29648.t000069, 29666.t000064, 30179.t000005, 29616.t000002, 29808.t000014, 29900.t000011, 30025.t000003, 29842.t000163, 28842.t000007, 29950.t000042, 29596.t000001, 29981.t000009, 29661.t000044, 29950.t000010, 27561.t000010, 28179.t000010,
30055.t000035, 30066.t000009, 29703.t000086, 27903.t000001, 29838.t000077, 30060.t000011, 29825.t000021, 29840.t000023, 29742.t000004, 29989.t000011, 30190.t000247, 30174.t000250, 29216.t000004, 30155.t000040, 29929.t000173, 29736.t000063, 29637.t000022, 29814.t000025, 29993.t000004, 30174.t000539, 30147.t000216, 30128.t000368, 29904.t000085, 30180.t000011, 29929.t000124,
30170.t000797, 29333.t000029, 30009.t000015, 30114.t000022, 29841.t000027, 29703.t000004, 30169.t000200, 30078.t000048, 29681.t000060, 30026.t000053, 29646.t000046, 30206.t000029, 30128.t000372, 29889.t000104, 30180.t000046, 27448.t000003, 29726.t000044, 31544.t000002, 29588.t000041, 28592.t000011, 30128.t000217, 30147.t000599, 29900.t000067, 30198.t000015, 28694.t000013,
30054.t000031, 30090.t000009, 29609.t000028, 30055.t000048, 30068.t000067, 30190.t000242, 29804.t000075, 30174.t000374, 29912.t000119, 30147.t000478, 30008.t000037, 30174.t000422, 30078.t000089, 30174.t000019, 30113.t000015, 28470.t000002, 29818.t000016, 29844.t000163, 29883.t000052, 27394.t000015, 29740.t000005, 29868.t000009, 51639.t000001, 29794.t000124, 29681.t000024,
29843.t000010, 30225.t000016, 29820.t000055, 30170.t000201, 29637.t000020, 29822.t000050, 29662.t000015, 29634.t000053, 30157.t000001, 30190.t000437, 27956.t000006, 30186.t000024, 28226.t000051, 29844.t000161, 28582.t000019, 30128.t000066, 29991.t000013, 29633.t000003, 30169.t000392, 29841.t000037, 30147.t000532, 29646.t000020, 30147.t000389, 29835.t000026, 30138.t000093,
30193.t000021, 30190.t000026, 29953.t000020, 30138.t000159, 29634.t000023, 29727.t000005, 30170.t000584, 29968.t000029, 29773.t000010, 29842.t000106, 29212.t000005, 30099.t000022, 29634.t000051, 28320.t000013, 30170.t000798, 29344.t000001, 29724.t000033, 28725.t000002, 29629.t000010, 28152.t000023, 29600.t000032, 30131.t000183, 29728.t000029, 29610.t000011, 29908.t000201,
29908.t000103, 29872.t000017, 30169.t000405, 29889.t000122, 30169.t000206, 30147.t000022, 29005.t000013, 30170.t000590, 29864.t000019, 30098.t000044, 29629.t000016, 30128.t000472, 29647.t000061, 30170.t000178, 29612.t000010, 30003.t000019, 29970.t000019, 28644.t000025, 28713.t000001, 30055.t000049, 30024.t000003, 30109.t000004, 30131.t000355, 29822.t000167, 29912.t000304,
29733.t000018, 29939.t000016, 29235.t000012, 27843.t000009, 30146.t000087, 29864.t000068, 30190.t000038, 29883.t000061, 29900.t000010, 30147.t000251, 29805.t000026, 29904.t000095, 30169.t000051, 30147.t000353, 29812.t000010, 29818.t000004, 28152.t000025, 30128.t000228, 31544.t000001, 29656.t000030, 30180.t000012, 29706.t000006, 28226.t000050, 30010.t000008, 30120.t000002,
29676.t000054, 29838.t000083, 29719.t000009, 29747.t000032, 30190.t000286, 29917.t000036, 30170.t000101, 29751.t000067, 29333.t000005, 30170.t000366, 29981.t000010, 29668.t000013, 29815.t000024, 29804.t000035, 29739.t000105, 29646.t000008, 30169.t000401, 30128.t000348, 30099.t000029, 29617.t000008, 29801.t000104, 29613.t000008, 30076.t000165, 30114.t000016, 29876.t000012,
30206.t000034, 29696.t000002, 30078.t000129, 29634.t000003, 30131.t000351, 30171.t000002, 29990.t000010, 30128.t000039, 29927.t000035, 29844.t000072, 29917.t000034, 30174.t000462, 29611.t000005, 29929.t000133, 29726.t000171, 29851.t000012, 30003.t000018, 30154.t000029, 31563.t000002, 29780.t000051, 29929.t000073, 29669.t000013, 29333.t000046, 29844.t000179, 29637.t000015,
30026.t000057, 30225.t000051, 29863.t000055, 30032.t000007, 29801.t000039, 29634.t000052, 30147.t000359, 32149.t000001, 30079.t000005, 30128.t000262, 30170.t000752, 30147.t000118, 29585.t000024, 27985.t000041, 30138.t000059, 29889.t000139, 29598.t000021, 28725.t000012, 29726.t000039, 28180.t000009, 29690.t000012, 29844.t000129, 30066.t000044, 29908.t000053, 30014.t000018,
28459.t000002, 29883.t000062, 29634.t000032, 30174.t000389, 30190.t000480, 29844.t000212, 30226.t000042, 29794.t000130, 27762.t000001, 29794.t000076, 29773.t000009, 30146.t000106, 29633.t000045, 28320.t000008, 29929.t000292, 27732.t000003, 28720.t000001, 30148.t000052, 30020.t000003, 29758.t000032, 29842.t000033, 30128.t000100, 29738.t000009, 30147.t000331, 27446.t000004,
29889.t000180, 30024.t000004, 30055.t000013, 28829.t000005, 29889.t000015, 59930.t000001, 30190.t000162, 30059.t000002, 29908.t000200, 50815.t000001, 30128.t000131, 30147.t000230, 27985.t000056, 29983.t000015, 29693.t000126, 29851.t000004, 29844.t000075, 29838.t000091, 30190.t000261
